Pyrimidine catabolism in Haemophilus pittmaniae HK 85
Subsystem of AGORA2 Haemophilus pittmaniae HK 85, a genome-scale metabolic model of Haemophilus pittmaniae HK 85, version 2.01. It holds 6 reactions and 4 genes.
Reactions are grouped by the subsystem they have in other AGORA2 strains.

reaction | equation | compartment | EC | gene rule | PMID
Cytosine Deaminase | cytosine + H2O + H+ → Ammonium + uracil | cytoplasm | 3.5.4.1 | HMPREF9952_RS04025 | -
Pyrimidine-Nucleoside Phosphorylase (Uracil) | phosphate + Uridine ⇌ alpha-D-Ribose 1-phosphate + uracil | cytoplasm | 2.4.2.2, 2.4.2.3 | HMPREF9952_RS04310 | -
Cytidine Deaminase | Cytidine + H2O + H+ → Ammonium + Uridine | cytoplasm | 3.5.4.5 | HMPREF9952_RS09385 | -
Deoxycytidine Deaminase | Deoxycytidine + H2O + H+ → Deoxyuridine + Ammonium | cytoplasm | 3.5.4.5 | HMPREF9952_RS09385 | -
DUTP Diphosphatase | dUTP + H2O → dUMP + H+ + Diphosphate | cytoplasm | 3.6.1.-, 3.6.1.23, 3.6.1.9 | HMPREF9952_RS01370 | -
5-Methylcytosine aminohydrolase | 5-Methylcytosine + H2O + H+ → Ammonium + Thymine | cytoplasm | 3.5.4.1 | HMPREF9952_RS04025 | -

Genes: HMPREF9952_RS04025, HMPREF9952_RS09385, HMPREF9952_RS01370, HMPREF9952_RS04310